Organism: Klenkia taihuensis. Proteins placed by automatic annotation (unreviewed entries).

Sub-pathway: L-tryptophan from chorismate
Step 1 of 5: anthranilate synthase (EC 4.1.3.27). Genes: trpE (SAMN05661030_3647, A0A1I1T400)
  chorismate + L-glutamine = anthranilate + pyruvate + L-glutamate + H(+) [RHEA:21732]
Step 2 of 5: anthranilate phosphoribosyltransferase (EC 2.4.2.18). Genes: trpD (SAMN05661030_3523, A0A1I1SSX4)
  N-(5-phospho-beta-D-ribosyl)anthranilate + diphosphate = 5-phospho-alpha-D-ribose 1-diphosphate + anthranilate [RHEA:11768]
Step 4 of 5: indole-3-glycerol-phosphate synthase (EC 4.1.1.48). Genes: trpC (SAMN05661030_3649, A0A1I1T484)
  1-(2-carboxyphenylamino)-1-deoxy-D-ribulose 5-phosphate + H(+) = (1S,2R)-1-C-(indol-3-yl)glycerol 3-phosphate + CO2 + H2O [RHEA:23476]
Step 5 of 5: tryptophan synthase (EC 4.2.1.20). Genes: trpB (SAMN05661030_3650, A0A1I1T4B5), trpA (SAMN05661030_3651, A0A1I1T4G0)
  (1S,2R)-1-C-(indol-3-yl)glycerol 3-phosphate + L-serine = D-glyceraldehyde 3-phosphate + L-tryptophan + H2O [RHEA:10532]

Pathway: L-tryptophan biosynthesis (amino-acid biosynthesis) in Klenkia taihuensis.
